N-acetylneuraminate degradation in Prodigiosinella confusarubida

Class: Amino-sugar metabolism. Proteins placed by automatic annotation (unreviewed entries).

Sub-pathway: D-fructose 6-phosphate from N-acetylneuraminate
Step 5 of 5: glucosamine-6-phosphate deaminase (EC 3.5.99.6). Genes: nagB (Ser39006_018240, A0A2I5TAJ5)
  alpha-D-glucosamine 6-phosphate + H2O = beta-D-fructose 6-phosphate + NH4(+) [RHEA:12172]
